Pathway: Benzoate degradation - Sinorhizobium sojae
KEGG pathway esj00362
Organism: Sinorhizobium sojae (Prokaryotes > Bacteria > Alphaproteobacteria > Sinorhizobium)
Projected from a reference pathway through KEGG orthologs, so not all of it need apply to this organism.
Class: Metabolism > Xenobiotics biodegradation and metabolism

Catechol ortho-cleavage, catechol => 3-oxoadipate (module M00568, complete in this genome)
1) Catechol => cis,cis-Muconate. Catechol + Oxygen <=> cis,cis-Muconate (R00817, EC 1.13.11.1). Catalysed by catechol 1,2-dioxygenase: SJ05684_b58700, SJ05684_b53990.
2) cis,cis-Muconate <=> (S)-5-Oxo-2,5-dihydrofuran-2-acetate (R06989, EC 5.5.1.1). Catalysed by muconate cycloisomerase: SJ05684_b58720.
3) (S)-5-Oxo-2,5-dihydrofuran-2-acetate <=> 2-Oxo-2,3-dihydrofuran-5-acetate (R06990, EC 5.3.3.4). Catalysed by muconolactone D-isomerase: SJ05684_b58710.
4) 2-Oxo-2,3-dihydrofuran-5-acetate => 3-Oxoadipate. 2-Oxo-2,3-dihydrofuran-5-acetate + H2O <=> 3-Oxoadipate (R02991, EC 3.1.1.24). Catalysed by 3-oxoadipate enol-lactonase: SJ05684_b58640, SJ05684_b52240, SJ05684_b43750.

Further reactions
* Cyclohexane-1-carboxylate => trans-4-Hydroxycyclohexanecarboxylate. Cyclohexane-1-carboxylate + 2 Reduced ferredoxin + Oxygen + 2 H+ <=> trans-4-Hydroxycyclohexanecarboxylate + 2 Oxidized ferredoxin + H2O (R13327, EC 1.14.15.40). Catalysed by 3-phenylpropionate/trans-cinnamate dioxygenase ferredoxin reductase component: SJ05684_b58350, SJ05684_b56510, SJ05684_c34510, SJ05684_c03910, SJ05684_b55010; ferredoxin, 2Fe-2S: SJ05684_b58360, SJ05684_b55000, SJ05684_c17190, SJ05684_c34520.
* Catechol => 2-Hydroxymuconate semialdehyde. Catechol + Oxygen <=> 2-Hydroxymuconate semialdehyde (R00816, EC 1.13.11.2). Catalysed by catechol 2,3-dioxygenase: SJ05684_c06120.
* Benzene-1,2,4-triol => 3-Hydroxy-cis,cis-muconate. Benzene-1,2,4-triol + Oxygen <=> 3-Hydroxy-cis,cis-muconate (R04061, EC 1.13.11.37). Catalysed by hydroxyquinol 1,2-dioxygenase: SJ05684_b42860.
* 2-Maleylacetate => 3-Oxoadipate. 3-Oxoadipate + NAD+ <=> 2-Maleylacetate + NADH + H+ (R02988, EC 1.3.1.32). Catalysed by maleylacetate reductase: SJ05684_b42870.
* 3-Oxoadipyl-CoA => Succinyl-CoA + Acetyl-CoA. Succinyl-CoA + Acetyl-CoA <=> CoA + 3-Oxoadipyl-CoA (R00829, EC 2.3.1.16, 2.3.1.174). Catalysed by acetyl-CoA acyltransferase: SJ05684_b43650; 3-oxoadipyl-CoA thiolase: SJ05684_b43510.
* 2-Maleylacetate => 3-Oxoadipate. 3-Oxoadipate + NADP+ <=> 2-Maleylacetate + NADPH + H+ (R02989, EC 1.3.1.32). Catalysed by maleylacetate reductase: SJ05684_b42870.
* 3,4-Dihydroxybenzoate => 3-Carboxy-cis,cis-muconate. 3,4-Dihydroxybenzoate + Oxygen <=> 3-Carboxy-cis,cis-muconate (R01631, EC 1.13.11.3). Catalysed by protocatechuate 3,4-dioxygenase, alpha subunit: SJ05684_b52270; protocatechuate 3,4-dioxygenase, beta subunit: SJ05684_b52260.
* 3-Carboxy-cis,cis-muconate => 2-Carboxy-2,5-dihydro-5-oxofuran-2-acetate. 2-Carboxy-2,5-dihydro-5-oxofuran-2-acetate <=> 3-Carboxy-cis,cis-muconate (R03307, EC 5.5.1.2). Catalysed by 3-carboxy-cis,cis-muconate cycloisomerase: SJ05684_b52280, SJ05684_c21070.
* 2-Carboxy-2,5-dihydro-5-oxofuran-2-acetate <=> 2-Oxo-2,3-dihydrofuran-5-acetate. 2-Carboxy-2,5-dihydro-5-oxofuran-2-acetate <=> 2-Oxo-2,3-dihydrofuran-5-acetate + CO2 (R03470, EC 4.1.1.44). Catalysed by 4-carboxymuconolactone decarboxylase: SJ05684_b52250, SJ05684_b54540, SJ05684_b55310.
* Parapyruvate => Pyruvate. Parapyruvate <=> 2 Pyruvate (R00008, EC 4.1.3.17). Catalysed by 4-hydroxy-4-methyl-2-oxoglutarate aldolase: SJ05684_b55030.
* 4-Hydroxybenzoate <=> 3,4-Dihydroxybenzoate. 4-Hydroxybenzoate + Oxygen + NADPH + H+ <=> 3,4-Dihydroxybenzoate + NADP+ + H2O (R01298, EC 1.14.13.2). Catalysed by p-hydroxybenzoate 3-monooxygenase: SJ05684_b59800.
* 4-Hydroxybenzoyl-CoA => 4-Hydroxybenzoate. 4-Hydroxybenzoyl-CoA + H2O <=> 4-Hydroxybenzoate + CoA (R01301, EC 3.1.2.23). Catalysed by 4-hydroxybenzoyl-CoA thioesterase: SJ05684_b42890.
* 3-Hydroxypimeloyl-CoA => 3-Oxopimeloyl-CoA. 3-Hydroxypimeloyl-CoA + NAD+ <=> 3-Oxopimeloyl-CoA + NADH + H+ (R05305, EC 1.1.1.35). Catalysed by 3-hydroxyacyl-CoA dehydrogenase / enoyl-CoA hydratase / 3-hydroxybutyryl-CoA epimerase: SJ05684_b46710, SJ05684_c01390; 3-hydroxyacyl-CoA dehydrogenase: SJ05684_b43550, SJ05684_b47400.
* 3-Oxopimeloyl-CoA => Glutaryl-CoA. 3-Oxopimeloyl-CoA + CoA <=> Glutaryl-CoA + Acetyl-CoA (R05586, EC 2.3.1.16). Catalysed by acetyl-CoA acyltransferase: SJ05684_b43650.
* Glutaryl-CoA => Crotonoyl-CoA. Glutaryl-CoA + Electron-transferring flavoprotein <=> Crotonoyl-CoA + Reduced electron-transferring flavoprotein + CO2 (R02488, EC 1.3.8.6). Catalysed by glutaryl-CoA dehydrogenase: SJ05684_b58320.
* Crotonoyl-CoA => (S)-3-Hydroxybutanoyl-CoA. (S)-3-Hydroxybutanoyl-CoA <=> Crotonoyl-CoA + H2O (R03026, EC 4.2.1.17). Catalysed by enoyl-CoA hydratase: SJ05684_c37040; 3-hydroxyacyl-CoA dehydrogenase / enoyl-CoA hydratase / 3-hydroxybutyryl-CoA epimerase: SJ05684_b46710, SJ05684_c01390.
* (S)-3-Hydroxybutanoyl-CoA => Acetoacetyl-CoA. (S)-3-Hydroxybutanoyl-CoA + NADP+ <=> Acetoacetyl-CoA + NADPH + H+ (R01976, EC 1.1.1.157). Catalysed by 3-hydroxybutyryl-CoA dehydrogenase: SJ05684_b58340, SJ05684_c26620.
* Acetoacetyl-CoA => Acetyl-CoA. 2 Acetyl-CoA <=> CoA + Acetoacetyl-CoA (R00238, EC 2.3.1.16, 2.3.1.9). Catalysed by acetyl-CoA C-acetyltransferase: SJ05684_c04880, SJ05684_b46700, SJ05684_c01400, SJ05684_c32930, SJ05684_c29520; acetyl-CoA acyltransferase: SJ05684_b43650.
* (1E)-4-Oxobut-1-ene-1,2,4-tricarboxylate => 4-Carboxy-4-hydroxy-2-oxoadipate. 4-Carboxy-4-hydroxy-2-oxoadipate <=> (1E)-4-Oxobut-1-ene-1,2,4-tricarboxylate + H2O (R04478, EC 4.2.1.83). Catalysed by 4-oxalmesaconate hydratase: SJ05684_b54940.
* 4-Carboxy-4-hydroxy-2-oxoadipate <=> Oxaloacetate + Pyruvate (R00350, EC 4.1.3.17). Catalysed by 4-hydroxy-4-methyl-2-oxoglutarate aldolase: SJ05684_b55030.
* 3-Sulfocatechol => 2-Hydroxymuconate. 3-Sulfocatechol + Oxygen + H2O <=> 2-Hydroxymuconate + Sulfite (R07795, EC 1.13.11.2). Catalysed by catechol 2,3-dioxygenase: SJ05684_c06120.
* Benzoate => (1R,6S)-1,6-Dihydroxycyclohexa-2,4-diene-1-carboxylate. Benzoate + NADH + H+ + Oxygen <=> (1R,6S)-1,6-Dihydroxycyclohexa-2,4-diene-1-carboxylate + NAD+ (R05621, EC 1.14.12.10). Catalysed by benzoate/toluate 1,2-dioxygenase subunit alpha: SJ05684_b58690; benzoate/toluate 1,2-dioxygenase subunit beta: SJ05684_b58680; benzoate/toluate 1,2-dioxygenase reductase component: SJ05684_b58670.
* (1R,6S)-1,6-Dihydroxycyclohexa-2,4-diene-1-carboxylate => Catechol. (1R,6S)-1,6-Dihydroxycyclohexa-2,4-diene-1-carboxylate + NAD+ <=> Catechol + NADH + CO2 + H+ (R00813, EC 1.3.1.25). Catalysed by dihydroxycyclohexadiene carboxylate dehydrogenase: SJ05684_b58660.
* Benzoate => (1R,6S)-1,6-Dihydroxycyclohexa-2,4-diene-1-carboxylate. Benzoate + NADPH + H+ + Oxygen <=> (1R,6S)-1,6-Dihydroxycyclohexa-2,4-diene-1-carboxylate + NADP+ (R05622, EC 1.14.12.10). Catalysed by benzoate/toluate 1,2-dioxygenase subunit alpha: SJ05684_b58690; benzoate/toluate 1,2-dioxygenase subunit beta: SJ05684_b58680; benzoate/toluate 1,2-dioxygenase reductase component: SJ05684_b58670.
* 2,6-Dihydroxybenzoate => Resorcinol. 2,6-Dihydroxybenzoate <=> Resorcinol + CO2 (R11353, EC 4.1.1.103). Catalysed by gamma-resorcylate decarboxylase: SJ05684_b42850.
* Resorcinol => Benzene-1,2,4-triol. Resorcinol + FADH2 + Oxygen <=> Benzene-1,2,4-triol + FAD + H2O (R11348, EC 1.14.14.27). Catalysed by resorcinol 4-hydroxylase (FADH2): SJ05684_b42840.

Modules complete in this genome
* Benzoate degradation, benzoate => catechol / methylbenzoate => methylcatechol (M00551)
* Catechol ortho-cleavage, catechol => 3-oxoadipate (M00568)
